MapMan bin: Cell cycle organisation > mitosis and meiosis > meiotic recombination > DNA strand exchange > RPA presynaptic filament assembly factor complex > component RPA3
Species: Olea europaea
Database: MapMan bin assignment (PLAZA 5.0)
Identifier: 13.3.5.4.4.3
Parent bin: Cell cycle organisation > mitosis and meiosis > meiotic recombination > DNA strand exchange > RPA presynaptic filament assembly factor complex

Genes assigned to this bin (1):
- Oeu047859.1
